Pathway: Drug metabolism - other enzymes - Maylandia zebra (zebra mbuna)
KEGG pathway mze00983
Organism: Maylandia zebra (zebra mbuna) (Eukaryotes > Animals > Fishes > other Teleostei)
Genes are placed on KEGG's reference pathway by orthology. The organism may not use every step.
Class: Metabolism > Xenobiotics biodegradation and metabolism

## Reactions
* 5'-Deoxy-5-fluorocytidine => Doxifluridine (JP19/INN). 5'-Deoxy-5-fluorocytidine + H2O <=> 5'-Deoxy-5-fluorouridine + Ammonia (R08221, EC 3.5.4.5). Catalysed by cytidine deaminase: zgc:103586 (101475882), cda (101485793).
* Doxifluridine (JP19/INN) => Fluorouracil (JP19/USP/INN). 5'-Deoxy-5-fluorouridine + Orthophosphate <=> 5-FU + 5-Deoxyribose-1-phosphate (R08222, EC 2.4.2.4). Catalysed by thymidine phosphorylase: tymp (101472881).
* Fluorouracil (JP19/USP/INN) => 5,6-Dihydro-5-fluorouracil. 5-FU + NADPH + H+ <=> 5,6-Dihydro-5-fluorouracil + NADP+ (R08226, EC 1.3.1.2). Catalysed by dihydropyrimidine dehydrogenase (NADP+): dpydb (101482026).
* 5,6-Dihydro-5-fluorouracil => alpha-Fluoro-beta-ureidopropionic acid. 5,6-Dihydro-5-fluorouracil + H2O <=> alpha-Fluoro-beta-ureidopropionic acid (R08227, EC 3.5.2.2). Catalysed by dihydropyrimidinase: dpys (101470762).
* alpha-Fluoro-beta-ureidopropionic acid => alpha-Fluoro-beta-alanine. alpha-Fluoro-beta-ureidopropionic acid + H2O <=> alpha-Fluoro-beta-alanine + CO2 + Ammonia (R08228, EC 3.5.1.6). Catalysed by beta-ureidopropionase: upb1 (101474175).
* Fluorouracil (JP19/USP/INN) <=> 5-Fluorouridine. 5-FU + alpha-D-Ribose 1-phosphate <=> 5-Fluorouridine + Orthophosphate (R08229, EC 2.4.2.3). Catalysed by uridine phosphorylase: upp1 (101471226), upp2 (101472253).
* 5-Fluorouridine => 5-Fluorouridine monophosphate. 5-Fluorouridine + ATP <=> 5-Fluorouridine monophosphate + ADP (R08232, EC 2.7.1.48). Catalysed by uridine kinase: uck1 (101463623), si:ch211-243j20.2 (101466690), uck2a (101473239), uckl1a (101476695), uckl1b (101478287), uck2b (101481213).
* 5-Fluorouridine monophosphate => 5-Fluorouridine diphosphate. ATP + 5-Fluorouridine monophosphate <=> ADP + 5-Fluorouridine diphosphate (R11891, EC 2.7.4.14). Catalysed by UMP-CMP kinase: cmpk1 (101481811).
* 5-Fluorouridine diphosphate => 5-Fluorodeoxyuridine diphosphate. 5-Fluorodeoxyuridine diphosphate + Thioredoxin disulfide + H2O <=> 5-Fluorouridine diphosphate + Thioredoxin (R11893, EC 1.17.4.1). Catalysed by ribonucleoside-diphosphate reductase subunit M1: 101476861, 101481005; ribonucleoside-diphosphate reductase subunit M2: 101468603, 101469208, rrm2b (101479048).
* 5-Fluorodeoxyuridine diphosphate => 5-Fluorodeoxyuridine triphosphate. ATP + 5-Fluorodeoxyuridine diphosphate <=> ADP + 5-Fluorodeoxyuridine triphosphate (R11895, EC 2.7.4.6). Catalysed by nucleoside-diphosphate kinase: nme6 (101471137), 101471779, nme7 (101472246), nme4 (101483765), nme2a (101487835).
* 5-Fluorodeoxyuridine triphosphate => 5-Fluorodeoxyuridine monophosphate. 5-Fluorodeoxyuridine triphosphate + H2O <=> 5-Fluorodeoxyuridine monophosphate + Diphosphate (R11896, EC 3.6.1.23). Catalysed by dUTP diphosphatase: dut (101473379).
* 5-Fluorodeoxyuridine monophosphate => 5-Fluorodeoxyuridine diphosphate. ATP + 5-Fluorodeoxyuridine monophosphate <=> ADP + 5-Fluorodeoxyuridine diphosphate (R11892, EC 2.7.4.14). Catalysed by UMP-CMP kinase: cmpk1.
* 5-Fluorouridine diphosphate => 5-Fluorouridine triphosphate. ATP + 5-Fluorouridine diphosphate <=> ADP + 5-Fluorouridine triphosphate (R11894, EC 2.7.4.6). Catalysed by nucleoside-diphosphate kinase: nme6, 101471779, nme7, nme4, nme2a.
* Fluorouracil (JP19/USP/INN) <=> Floxuridine (USP/INN). 5-FU + 2-Deoxy-D-ribose 1-phosphate <=> 5-Fluorodeoxyuridine + Orthophosphate (R08230, EC 2.4.2.4). Catalysed by thymidine phosphorylase: tymp.
* Floxuridine (USP/INN) => 5-Fluorodeoxyuridine monophosphate. 5-Fluorodeoxyuridine + ATP <=> 5-Fluorodeoxyuridine monophosphate + ADP (R08233, EC 2.7.1.21). Catalysed by thymidine kinase: tk2 (101474285), tk1 (101481776).
* Fluorouracil (JP19/USP/INN) => 5-Fluorouridine monophosphate. 5-FU + 5-Phospho-alpha-D-ribose 1-diphosphate <=> 5-Fluorouridine monophosphate + Diphosphate (R08231, EC 2.4.2.10). Catalysed by uridine monophosphate synthetase: umps (101472693), 106676566.
* Mercaptopurine (INN) => 6-Thiourate. 6-Mercaptopurine + 2 H2O + 2 Oxygen <=> 6-Thiourate + 2 Hydrogen peroxide (R08235, EC 1.17.3.2). Catalysed by xanthine dehydrogenase/oxidase: xdh (101478907).
* Mercaptopurine (INN) => 6-Methylmercaptopurine. 6-Mercaptopurine + S-Adenosyl-L-methionine <=> 6-Methylmercaptopurine + S-Adenosyl-L-homocysteine (R08236, EC 2.1.1.67). Catalysed by thiopurine S-methyltransferase: tpmt (101486771), 106674475.
* 6-Methylmercaptopurine => 6-Methylthiopurine 5'-monophosphate ribonucleotide. 6-Methylmercaptopurine + 5-Phospho-alpha-D-ribose 1-diphosphate <=> 6-Methylthiopurine 5'-monophosphate ribonucleotide + Diphosphate (R08238, EC 2.4.2.8). Catalysed by hypoxanthine phosphoribosyltransferase: hprt1 (101475005), hprt1l (101485825).
* Mercaptopurine (INN) => 6-Thioinosine-5'-monophosphate. 6-Mercaptopurine + 5-Phospho-alpha-D-ribose 1-diphosphate <=> 6-Thioinosine-5'-monophosphate + Diphosphate (R08237, EC 2.4.2.8). Catalysed by hypoxanthine phosphoribosyltransferase: hprt1, hprt1l.
* 6-Thioinosine-5'-monophosphate => 6-Methylthiopurine 5'-monophosphate ribonucleotide. 6-Thioinosine-5'-monophosphate + S-Adenosyl-L-methionine <=> 6-Methylthiopurine 5'-monophosphate ribonucleotide + S-Adenosyl-L-homocysteine (R08239, EC 2.1.1.67). Catalysed by thiopurine S-methyltransferase: tpmt, 106674475.
* 6-Thioinosine-5'-monophosphate => 6-Thioxanthine 5'-monophosphate. 6-Thioinosine-5'-monophosphate + NAD+ + H2O <=> 6-Thioxanthine 5'-monophosphate + NADH + H+ (R08240, EC 1.1.1.205). Catalysed by IMP dehydrogenase: impdh1b (101464300), impdh2 (101466997), impdh1a (101471679).
* 6-Thioxanthine 5'-monophosphate => 6-Thioguanosine monophosphate. 6-Thioxanthine 5'-monophosphate + ATP + L-Glutamine + H2O <=> 6-Thioguanosine monophosphate + AMP + Diphosphate + L-Glutamate (R08244, EC 6.3.5.2). Catalysed by GMP synthase (glutamine-hydrolysing): gmps (101486349).
* 6-Thioguanosine monophosphate => 6-Methylthioguanosine monophosphate. 6-Thioguanosine monophosphate + S-Adenosyl-L-methionine <=> 6-Methylthioguanosine monophosphate + S-Adenosyl-L-homocysteine (R08246, EC 2.1.1.67). Catalysed by thiopurine S-methyltransferase: tpmt, 106674475.
* 6-Mercaptopurine ribonucleoside triphosphate => 6-Thioinosine-5'-monophosphate. 6-Mercaptopurine ribonucleoside triphosphate + H2O <=> 6-Thioinosine-5'-monophosphate + Diphosphate (R08243, EC 3.6.1.66). Catalysed by XTP/dITP diphosphohydrolase: itpa (101467912).
* Tioguanine (INN) => 6-Thioguanosine monophosphate. Thioguanine + 5-Phospho-alpha-D-ribose 1-diphosphate <=> 6-Thioguanosine monophosphate + Diphosphate (R08245, EC 2.4.2.8). Catalysed by hypoxanthine phosphoribosyltransferase: hprt1, hprt1l.
* Isoniazid (JP19/USP/INN) => N-Acetylisoniazid. Acetyl-CoA + Isoniazid <=> CoA + N-Acetylisoniazid (R08248, EC 2.3.1.5). Catalysed by arylamine N-acetyltransferase: 101481779, 101482061.
* Acetylhydrazine => N,N'-Diacetylhydrazine. Acetyl-CoA + Acetylhydrazine <=> CoA + N,N'-Diacetylhydrazine (R08250, EC 2.3.1.5). Catalysed by arylamine N-acetyltransferase: 101481779, 101482061.
* Hydrazine => Acetylhydrazine. Acetyl-CoA + Hydrazine <=> CoA + Acetylhydrazine (R11902, EC 2.3.1.5). Catalysed by arylamine N-acetyltransferase: 101481779, 101482061.
* Hepatotoxins => R-S-Glutathione. Hepatotoxins + Glutathione <=> R-S-Glutathione (R11905, EC 2.5.1.18). Catalysed by glutathione S-transferase: 101464967, gsta.1 (101469101), 101469751, 101470694, mgst2 (101474131), 101474387, 101474657, 101474942, 101475427, 101475730, mgst1.2 (101476898), mgst3b (101478274), 101479547, 101479823, 101482242, gstt2 (101485158), mgst3a (101485507), 101486407, 101487361, 101487645, 106674493, 106674774, 106674783, 106675825.
* SN-38 => SN38 glucuronide. SN-38 + UDP-glucuronate <=> SN38 glucuronide + UDP (R08259, EC 2.4.1.17). Catalysed by glucuronosyltransferase: 101464260, ugt5d1 (101468076), 101468383, 101468674, 101470424, ugt1a1 (101474244), 101478600, 101478877, 101479105, 101479386, 101479487, 101483791, 101484275, 101487476, 106675324.
* SN38 glucuronide => SN-38. SN38 glucuronide + H2O <=> SN-38 + D-Glucuronate (R08260, EC 3.2.1.31). Catalysed by beta-glucuronidase: 101471489, gusb (101477863).
